Organism: Salvia bowleyana
Source: MapMan bin assignment (PLAZA 5.0)

Genes assigned to this bin (1):
- SalBow4G1489

MapMan bin: RNA processing > organelle machinery > RNA modification > C-to-U RNA editing > RNA editing co-factor (WTG1)
Identifier: 16.11.3.3.5
Parent bin: RNA processing > organelle machinery > RNA modification > C-to-U RNA editing
